# Monobactam biosynthesis - Populus trichocarpa (black cottonwood)
KEGG pathway pop00261
Organism: Populus trichocarpa (black cottonwood) (Eukaryotes > Plants > Eudicots > Willow family)
Genes are placed on KEGG's reference pathway by orthology. The organism may not use every step.
Class: Metabolism > Biosynthesis of other secondary metabolites

Monobactams are beta-lactam antibiotics containing a monocyclic beta-lactam nucleus, which is structurally different from penicillin and cephalosporin core structures with another fused ring. This diagram shows biosynthesis of nocardicin A, a naturally occurring monobactam, via the pentapeptide formed by condensation of L-4-hydroxyphenylglycine (L-pHPG), L-arginine and L-serine. Other naturally occurring monobactams are also shown but the biosynthetic pathway is not yet fully characterized. Sulfazecin and other 3-aminomonobactamic acid derivatives are derived from serine or threonine, and tabtoxinine-beta-lactam is a phytotoxin. Aztreonam, a synthetic monobactam originally isolated as SQ 26,180 from Chromobacterium violaceum, is the first clinically used monobactam.

## Reactions
  L-Aspartate => 4-Phospho-L-aspartate. ATP + L-Aspartate <=> ADP + 4-Phospho-L-aspartate (R00480, EC 2.7.2.4). Catalysed by aspartate kinase: 7462009, 7488601; bifunctional aspartokinase / homoserine dehydrogenase 1: 18104351, 7455251.
  Sulfate => Adenylyl sulfate. ATP + Sulfate <=> Diphosphate + Adenylyl sulfate (R00529, EC 2.7.7.4). Catalysed by 3'-phosphoadenosine 5'-phosphosulfate synthase: 7473435, 7474170, 7490658, 7493954.
  Pyruvate + L-Aspartate 4-semialdehyde => (2S,4S)-4-Hydroxy-2,3,4,5-tetrahydrodipicolinate. L-Aspartate 4-semialdehyde + Pyruvate <=> (2S,4S)-4-Hydroxy-2,3,4,5-tetrahydrodipicolinate + H2O (R10147, EC 4.3.3.7). Catalysed by 4-hydroxy-tetrahydrodipicolinate synthase: 7461723, 7488907.
  (2S,4S)-4-Hydroxy-2,3,4,5-tetrahydrodipicolinate => 2,3,4,5-Tetrahydrodipicolinate. 2,3,4,5-Tetrahydrodipicolinate + NAD+ + H2O <=> (2S,4S)-4-Hydroxy-2,3,4,5-tetrahydrodipicolinate + NADH + H+ (R04198, EC 1.17.1.8). Catalysed by 4-hydroxy-tetrahydrodipicolinate reductase: 18106400, 7465606.
  (2S,4S)-4-Hydroxy-2,3,4,5-tetrahydrodipicolinate => 2,3,4,5-Tetrahydrodipicolinate. 2,3,4,5-Tetrahydrodipicolinate + NADP+ + H2O <=> (2S,4S)-4-Hydroxy-2,3,4,5-tetrahydrodipicolinate + NADPH + H+ (R04199, EC 1.17.1.8). Catalysed by 4-hydroxy-tetrahydrodipicolinate reductase: 18106400, 7465606.

## Other genes on the map
  7459100: uncharacterized protein LOC7459100 isoform X1 [K00133; EC 1.2.1.11]
  7485376: uncharacterized protein LOC7485376 [K00133; EC 1.2.1.11]

## Compounds on the reference map, across all species
S-Adenosyl-L-methionine; Pyruvate; L-Aspartate; Sulfate; L-Arginine; L-Serine; L-Tyrosine; L-Threonine; Adenylyl sulfate; L-Aspartate 4-semialdehyde; Isonocardicin A; 3-(4-Hydroxyphenyl)pyruvate; Nocardicin E; Nocardicin A; 4-Phospho-L-aspartate; (S)-4-Hydroxymandelate; 4-Hydroxyphenylglyoxylate; 2,3,4,5-Tetrahydrodipicolinate; N-Acetyl-L-2-amino-6-oxopimelate; L-4-Hydroxyphenylglycine; SQ 26180; Nocardicin C; Isonocardicin C; Nocardicin G; (2S,4S)-4-Hydroxy-2,3,4,5-tetrahydrodipicolinate; C20911; C20912; C20913; C20914; C20915; C20916; Tabtoxin; Tabtoxinine-beta-lactam; Isotabtoxin; Tabtoxinine-delta-lactam; N1-Acetyl-tabtoxinine-beta-lactam; Sulfazecin; MM 42842; 3alpha-Hydroxy-3-aminoacylmonobactamic acid

## Related pathways
  Alanine, aspartate and glutamate metabolism; Glycine, serine and threonine metabolism; Lysine biosynthesis; Phenylalanine, tyrosine and tryptophan biosynthesis
